AGORA2 Colibacter massiliensis DSM 103304: Cell wall biosynthesis
Organism: Colibacter massiliensis DSM 103304
47 reactions and 21 genes.

reaction | equation | compartment | EC | gene rule | PMID
ACM6PH: N-acetylmuramate 6-phosphate hydrolase | N-acetylmuramate 6-phosphate + H2O -> N-acetyl-D-glucosamine 6-phosphate(2-) + D-lactate | cytosol | 4.2.1.126 | BQ2674_RS05585 | -
AGM3PA: N-Acetyl-D-glucosamine(anhydrous)N-Acetylmuramyl-tripeptide amidase | N-Acetyl-D-glucosamine(anhydrous)N-Acetylmuramyl-tripeptide + H2O -> L-alanine-D-glutamate-meso-2,6-diaminoheptanedioate + N-Acetyl-D-glucosamine(anhydrous)N-Acetylmuramic acid | cytosol | - | BQ2674_RS03410 | -
AGM4PA: N-Acetyl-D-glucosamine(anhydrous)N-Acetylmuramyl-tetrapeptide amidase | N-Acetyl-D-glucosamine(anhydrous)N-Acetylmuramyl-tetrapeptide + H2O -> L-alanine-D-glutamate-meso-2,6-diaminoheptanedioate-D-alanine + N-Acetyl-D-glucosamine(anhydrous)N-Acetylmuramic acid | cytosol | - | BQ2674_RS03410 | -
AGM4PH: N-Acetyl-D-glucosamine(anhydrous)N-Acetylmuramyl-tetrapeptide beta -1,4-N-acetylglucosaminidase | N-Acetyl-D-glucosamine(anhydrous)N-Acetylmuramyl-tetrapeptide + H2O -> N-acetyl-D-glucosamine + 1,6-anhydrous-N-Acetylmuramyl-tetrapeptide | cytosol | - | BQ2674_RS03180 | -
AM4PA: anhydrous-N-Acetylmuramyl-tetrapeptide amidase | 1,6-anhydrous-N-Acetylmuramyl-tetrapeptide + H2O -> L-alanine-D-glutamate-meso-2,6-diaminoheptanedioate-D-alanine + 1,6-anhydrous-N-Acetylmuramate | cytosol | - | BQ2674_RS03410 | -
AM3PA: anhydrous-N-Acetylmuramyl-tripeptide amidase | 1,6-anhydrous-N-Acetylmuramyl-tripeptide + H2O -> L-alanine-D-glutamate-meso-2,6-diaminoheptanedioate + 1,6-anhydrous-N-Acetylmuramate | cytosol | - | BQ2674_RS03410 | -
CDPGLYCGPT: CDP-glycerol polyglycerophosphate glycerophosphotransferase | N-Acetyl-beta-D-mannosaminyl-1,4-N-acetyl-D- glucosaminyldiphosphoundecaprenol + 45 CDPglycerol <-> 45 CMP + 45 H+ + Prenol-45n teichoic acid | cytosol | - | - | -
ALAPGPL: D-alanine-polyphosphoribitol ligase | 45 D-alanine + 45 ATP + Prenol-45n teichoic acid -> 45 AMP + 45 H2O + 45 Diphosphate + Prenol-45n teichoic acid-alanine substituted | cytosol | - | - | -
TECAAE: Teichoic acid D-alanine substituted export | Peptidoglycan polymer (n-1 subunits) + Prenol-45n teichoic acid-alanine substituted <-> glycerol teichoic acid (n=45), linked, D-ala substituted + Undecaprenyl phosphate | cytosol | - | BQ2674_RS04770 | -
ACGAMT: UDP-N-acetylglucosamine:undecaprenylphosphate N-acetylglucosamine -1-phosphate transferase | UDP-N-acetyl-alpha-D-glucosamine(2-) + Undecaprenyl phosphate -> UMP + Undecaprenyl diphospho N-acetyl-glucosamine | cytosol | 2.7.8.33 | BQ2674_RS02130 | -
TECA4S: Minor teichoic acid synthesis (n=30) | H2O + 30 UDP-N-acetyl-D-galactosamine(2-) + 30 UDPglucose <-> minor teichoic acid (acetylgalactosamine glucose phosphate, n=30) + 30 UDP + 30 UMP | cytosol | - | - | -
PAPPT2: phospho-N-acetylmuramoyl-pentapeptide-transferase (gamma-glutamate) | UDP-N-acetylmuramoyl-L-alanyl-gamma-D-glutamyl-L-lysyl-D-alanyl-D-alanine + Undecaprenyl phosphate -> Undecaprenyl-diphospho-N-acetylmuramoyl-L-alanyl-gamma-D-glutamyl-L-lysyl-D-alanyl-D-alanine + UMP | cytosol | 2.7.8.13 | BQ2674_RS01890 | -
UAGPT2: UDP-N-acetylglucosamine-N-acetylmuramyl-(pentapeptide)pyrophosphoryl-undecaprenol N-acetylglucosamine transferase | Undecaprenyl-diphospho-N-acetylmuramoyl-L-alanyl-gamma-D-glutamyl-L-lysyl-D-alanyl-D-alanine + UDP-N-acetyl-alpha-D-glucosamine(2-) -> H+ + Undecaprenyl-diphospho-N-acetylmuramoyl-(N-acetylglucosamine)-L-alanyl-gamma-D-glutamyl-L-lysyl-D-alanyl-D-alanine + UDP | cytosol | 2.4.1.227 | BQ2674_RS01900 | -
PAPPT3: phospho-N-acetylmuramoyl-pentapeptide-transferase (meso-2,6-diaminopimelate) | Undecaprenyl phosphate + UDP-N-acetylmuramoyl-L-alanyl-D-glutamyl-meso-2,6-diaminopimeloyl-D-alanyl-D-alanine -> Undecaprenyl-diphospho-N-acetylmuramoyl-L-alanyl-D-glutamyl-meso-2,6-diaminopimeloyl-D-alanyl-D-alanine + UMP | cytosol | 2.7.8.13 | BQ2674_RS01890 | -
UAGPT3: UDP-N-acetylglucosamine-N-acetylmuramyl-(pentapeptide)pyrophosphoryl-undecaprenol N-acetylglucosamine transferase | UDP-N-acetyl-alpha-D-glucosamine(2-) + Undecaprenyl-diphospho-N-acetylmuramoyl-L-alanyl-D-glutamyl-meso-2,6-diaminopimeloyl-D-alanyl-D-alanine -> H+ + Undecaprenyl-diphospho-N-acetylmuramoyl-(N-acetylglucosamine)-L-ala-D-glu-meso-2,6-diaminopimeloyl-D-ala-D-ala + UDP | cytosol | 2.4.1.227 | BQ2674_RS01900 | -
PEPGLY: Peptidoglycan subunit synthesis | Peptidoglycan polymer (n-1 subunits) + H+ + Undecaprenyl-diphospho-N-acetylmuramoyl-(N-acetylglucosamine)-L-ala-D-glu-meso-2,6-diaminopimeloyl-D-ala-D-ala -> Peptidoglycan polymer (n subunits) + CO2 + Undecaprenyl diphosphate | cytosol | - | BQ2674_RS04335 or BQ2674_RS00140 | -
O16AP1: O16 antigen polymerase (periplasm) | 2 O16 antigen undecaprenyl diphosphate <-> H+ + (O16 antigen)x2 undecaprenyl diphosphate + Undecaprenyl diphosphate | cytosol | - | BQ2674_RS00420 | -
O16AP2: O16 antigen polymerase (periplasm) | (O16 antigen)x2 undecaprenyl diphosphate + O16 antigen undecaprenyl diphosphate <-> H+ + (O16 antigen)x3 undecaprenyl diphosphate + Undecaprenyl diphosphate | cytosol | - | BQ2674_RS00420 | -
UDCPDP: undecaprenyl-diphosphatase | H2O + Undecaprenyl diphosphate -> H+ + phosphate + Undecaprenyl phosphate | cytosol | 3.6.1.27 | BQ2674_RS05015 | -
TECAGE: Teichoic acid glucose substituted export | Peptidoglycan polymer (n-1 subunits) + Prenol-45n teichoic acid-glucose substituted <-> glycerol teichoic acid (n=45), linked, glucose substituted + Undecaprenyl phosphate | cytosol | - | BQ2674_RS04770 | -
TECAUE: Teichoic acid unsubstituted export | Peptidoglycan polymer (n-1 subunits) + Prenol-45n teichoic acid <-> glycerol teichoic acid (n=45), linked, unsubstituted + Undecaprenyl phosphate | cytosol | - | BQ2674_RS04770 | -
PGPGT: Polyglycerol-phosphate alpha-glucosyltransferase | Prenol-45n teichoic acid + 45 UDPglucose <-> 45 H+ + Prenol-45n teichoic acid-glucose substituted + 45 UDP | cytosol | - | - | -
G1PACT: glucosamine-1-phosphate N-acetyltransferase | Acetyl-CoA + D-Glucosamine 1-phosphate -> N-Acetyl-D-glucosamine 1-phosphate + CoA + H+ | cytosol | 2.3.1.157 | BQ2674_RS07795 and BQ2674_RS07795 | -
MDDCP1: murein D,D-carboxypeptidase (murein5px4p) (periplasm) | H2O + two disacharide linked murein units, pentapeptide crosslinked tetrapeptide (A2pm->D-ala) (middle of chain) <-> D-alanine + two disacharide linked murein units, tetrapeptide corsslinked tetrapeptide (A2pm->D-ala) (middle of chain) | cytosol | - | BQ2674_RS07060 or BQ2674_RS07810 | -
MDDCP4: murein D,D-carboxypeptidase (murein5p4p) (periplasm) | H2O + two linked disacharide pentapeptide and tetrapeptide murein units (uncrosslinked, middle of chain) <-> D-alanine + two linked disacharide tetrapeptide murein units (uncrosslinked, middle of chain) | cytosol | - | BQ2674_RS07060 or BQ2674_RS07810 | -
TECA3S180: Stearoyl-lipoteichoic acid synthesis n=24 unlinked D-alanine substituted | 24 D-alanine + 24 ATP + Stearoyllipoteichoic acid (n=24), linked, unsubstituted -> 24 AMP + 24 H2O + 24 Diphosphate + Stearoyllipoteichoic acid (n=24), linked, D-alanine substituted | cytosol | - | - | -
MDDEP1: murein D,D-endopeptidase (murein4px4p) (periplasm) | H2O + two disacharide linked murein units, tetrapeptide corsslinked tetrapeptide (A2pm->D-ala) (middle of chain) <-> two linked disacharide tetrapeptide murein units (uncrosslinked, middle of chain) | cytosol | - | BQ2674_RS07060 or BQ2674_RS07810 | -
MDDEP4: murein D,D-endopeptidase (murein4px4px4p) (periplasm) | H2O + three disacharide linked murein units (tetrapeptide crosslinked tetrapeptide (A2pm->D-ala) & tetrapeptide corsslinked tetrapepti... <Preview truncated at 128 characters> <-> three disacharide linked murein units (tetrapeptide crosslinked tetrapeptide (A2pm->D-ala), one uncrosslinked tetrapaptide) (mid... <Preview truncated at 128 characters> | cytosol | - | BQ2674_RS07060 or BQ2674_RS07810 | -
PGAMT: phosphoglucosamine mutase | D-Glucosamine 1-phosphate <-> D-Glucosamine 6-phosphate | cytosol | 5.4.2.10 | BQ2674_RS04965 | -
SUDPMGT: Stearoyl-UDP-glucosyltransferase monoglucosyl | 1,2-Diacyl-sn-glycerol (dioctadecanoyl, n-C18:0) + UDPglucose -> H+ + Monoglucosyl-1,2 distearoylglycerol + UDP | cytosol | - | - | -
SUDPDGT: Stearoyl-UDP-glucosyltransferase diglucosyl | Monoglucosyl-1,2 distearoylglycerol + UDPglucose -> Diglucosyl-1,2 distearoylglycerol + H+ + UDP | cytosol | - | - | -
TECA1S180: stearoyl-lipoteichoic acid synthesis (n=24), linked, unsubstituted | 24 CDPglycerol + Diglucosyl-1,2 distearoylglycerol <-> 24 CMP + 24 H+ + Stearoyllipoteichoic acid (n=24), linked, unsubstituted | cytosol | 2.7.8.12 | - | -
TECA2S180: Stearoyl-lipoteichoic acsd synthesis n=24 linked glucose substituted | Stearoyllipoteichoic acid (n=24), linked, unsubstituted + 24 UDPglucose <-> 24 H+ + Stearoyllipoteichoic acid (n=24), linked, glucose substituted + 24 UDP | cytosol | - | - | -
TECA5S180: stearoyl-lipoteichoic acid synthesis (n=24), linked, N-acetylglucosamine substituted | Stearoyllipoteichoic acid (n=24), linked, unsubstituted + 24 UDP-N-acetyl-alpha-D-glucosamine(2-) <-> 24 H+ + Stearoyllipoteichoic acid (n=24), linked, N-acetyl-D-glucosamine + 24 UDP | cytosol | 2.7.8.- | BQ2674_RS02130 | -
TDPDRE: DTDP-4-Dehydrorhamnose 3, 5-Epimerase | dTDP-4-dehydro-6-deoxy-alpha-D-glucose(2-) -> dTDP-4-dehydro-6-deoxy-L-mannose(2-) | cytosol | 5.1.3.13 | BQ2674_RS04740 | -
TECA5S140: myristoyl-lipoteichoic acid synthesis (n=24), linked, N-acetylglucosamine substituted | Myristoyllipoteichoic acid (n=24), linked, unsubstituted + 24 UDP-N-acetyl-alpha-D-glucosamine(2-) <-> 24 H+ + Myristoyllipoteichoic acid (n=24), linked, N-acetyl-D-glucosamine + 24 UDP | cytosol | 2.7.8.- | BQ2674_RS02130 | -
TECA5S160: palmitoyl-lipoteichoic acid synthesis (n=24), linked, N-acetylglucosamine substituted | Palmitoyllipoteichoic acid (n=24), linked, unsubstituted + 24 UDP-N-acetyl-alpha-D-glucosamine(2-) <-> 24 H+ + Palmitoyllipoteichoic acid (n=24), linked, N-acetyl-D-glucosamine + 24 UDP | cytosol | 2.7.8.- | BQ2674_RS02130 | -
TECA5SAI15: anteisopentadecanoyl-lipoteichoic acid synthesis (n=24), linked, N-acetylglucosamine substituted | Anteisopentadecanoyllipoteichoic acid (n=24), linked, unsubstituted + 24 UDP-N-acetyl-alpha-D-glucosamine(2-) <-> Anteisopentadecanoyllipoteichoic acid (n=24), linked, N-acetyl-D-glucosamine + 24 H+ + 24 UDP | cytosol | 2.7.8.- | BQ2674_RS02130 | -
TECA5SI14: isotetradecanoyl-lipoteichoic acid synthesis (n=24), linked, N-acetylglucosamine substituted | Isotetradecanoyllipoteichoic acid (n=24), linked, unsubstituted + 24 UDP-N-acetyl-alpha-D-glucosamine(2-) <-> 24 H+ + Isotetradecanoyllipoteichoic acid (n=24), linked, N-acetyl-D-glucosamine + 24 UDP | cytosol | 2.7.8.- | BQ2674_RS02130 | -
TECA5SI15: isopentadecanoyl-lipoteichoic acid synthesis (n=24), linked, N-acetylglucosamine substituted | Isopentadecanoyllipoteichoic acid (n=24), linked, unsubstituted + 24 UDP-N-acetyl-alpha-D-glucosamine(2-) <-> 24 H+ + Isopentadecanoyllipoteichoic acid (n=24), linked, N-acetyl-D-glucosamine + 24 UDP | cytosol | 2.7.8.- | BQ2674_RS02130 | -
TECA5SI16: isohexadecanoyl-lipoteichoic acid synthesis (n=24), linked, N-acetylglucosamine substituted | Isohexadecanoyllipoteichoic acid (n=24), linked, unsubstituted + 24 UDP-N-acetyl-alpha-D-glucosamine(2-) <-> 24 H+ + Isohexadecanoyllipoteichoic acid (n=24), linked, N-acetyl-D-glucosamine + 24 UDP | cytosol | 2.7.8.- | BQ2674_RS02130 | -
UAAGLAA: UDP-N-acetylmuramoyl-L-alanyl-D-glutamyl-L-lysine:alanyl-D-alanine | D-Alanyl-D-alanine + ATP + UDP-N-acetylmuramoyl-L-alanyl-gamma-D-glutamyl-L-lysine <-> ADP + H+ + phosphate + UDP-N-acetylmuramoyl-L-alanyl-gamma-D-glutamyl-L-lysyl-D-alanyl-D-alanine | cytosol | - | BQ2674_RS01885 | -
UAPGR: UDP-N-acetylenolpyruvoylglucosamine reductase | H+ + NADPH + UDP-N-acetyl-3-O-(1-carboxyvinyl)-D-glucosamine -> NADP+ + UDP-N-acetylmuramate | cytosol | 1.1.1.158 | BQ2674_RS04470 | -
UAMAS: UDP-N-acetylmuramoyl-L-alanine synthetase | L-alanine + ATP + UDP-N-acetylmuramate -> ADP + H+ + phosphate + UDP-N-acetylmuramoyl-L-alanine | cytosol | 6.3.2.8 | BQ2674_RS01905 | -
UAMAGS: UDP-N-acetylmuramoyl-L-alanyl-D-glutamate synthetase | ATP + D-Glutamate + UDP-N-acetylmuramoyl-L-alanine -> ADP + H+ + phosphate + UDP-N-acetylmuramoyl-L-alanyl-D-glutamate | cytosol | 6.3.2.9 | BQ2674_RS01895 | -
UAAGDS: UDP-N-acetylmuramoyl-L-alanyl-D-glutamyl-meso-2,6-diaminopimelate synthetase | meso-2,6-Diaminoheptanedioate + ATP + UDP-N-acetylmuramoyl-L-alanyl-D-glutamate -> ADP + H+ + phosphate + UDP-N-acetylmuramoyl-L-alanyl-D-gamma-glutamyl-meso-2,6-diaminopimelate | cytosol | 6.3.2.13 | BQ2674_RS01880 | -
UGMDDS: UDP-N-acetylmuramoyl-L-alanyl-D-glutamyl-meso-2,6-diaminopimeloyl-D-alanyl-D-alanine synthetase | D-Alanyl-D-alanine + ATP + UDP-N-acetylmuramoyl-L-alanyl-D-gamma-glutamyl-meso-2,6-diaminopimelate -> ADP + H+ + phosphate + UDP-N-acetylmuramoyl-L-alanyl-D-glutamyl-meso-2,6-diaminopimeloyl-D-alanyl-D-alanine | cytosol | 6.3.2.15 | BQ2674_RS01885 | -